Glycosylphosphatidylinositol-anchor biosynthesis in Lophotis ruficrista

Class: Glycolipid biosynthesis. Proteins placed by automatic annotation (unreviewed entries).

Member: phosphatidylinositol N-acetylglucosaminyltransferase (EC 2.4.1.198). Genes: Piga (LOPRUF_R00184, A0A7K8JGK9)
  a 1,2-diacyl-sn-glycero-3-phospho-(1D-myo-inositol) + UDP-N-acetyl-alpha-D-glucosamine = a 6-(N-acetyl-alpha-D-glucosaminyl)-1-(1,2-diacyl-sn-glycero-3-phospho)-1D-myo-inositol + UDP + H(+) [RHEA:14789]
Other members. Genes: Pigx (LOPRUF_R05971, A0A7K8JG50), Pigk (LOPRUF_R11955, A0A7K8JHE4), Pign (LOPRUF_R04301, A0A7K8JIL0), Pigc (LOPRUF_R00111, A0A7K8JIU8), Pigo (LOPRUF_R13601, A0A7K8JPJ4), Pigl (LOPRUF_R04534, A0A7K8JPT1), Pigp (LOPRUF_R00687, A0A7K8JS45), Pigf (LOPRUF_R12333, A0A7K8JTU6), Pigw (LOPRUF_R00887, A0A7K8JVZ7), Pigm (LOPRUF_R08675, A0A7K8K3R8), Pigs (LOPRUF_R06294, A0A7K8K5G2), Pigh (LOPRUF_R13861, A0A7K8K7T7), Pigu (LOPRUF_R11181, A0A7K8KE06), Pigg (LOPRUF_R08609, A0A7K8KET9), Pigv (LOPRUF_R12732, A0A7K8KJA5)
